Pathway: FoxO signaling pathway - Salmo trutta (river trout)
KEGG pathway stru04068
Organism: Salmo trutta (river trout) (Eukaryotes > Animals > Fishes > other Teleostei)
The steps and any description are KEGG's general ones. This genome's genes are matched to them by orthology.
Class: Environmental Information Processing > Signal transduction

## Interactions and regulation (reference wiring, genes placed by orthology)
- Key: -> activation, -| inhibition, => induced expression, =| repressed expression, --- binding, -+- dissociation, ..> indirect effect, -/- lost interaction, ... state change.
- tgfb1a group (tgfb1a, tgfb5, 115154758 [TGFB1], 115204365 [TGFB1], 115175550 [TGFB2], 115177416 [TGFB2], 115205573 [TGFB2], 115151907 [TGFB3], 115162330 [TGFB3], 115172613 [TGFB3], 115175155 [TGFB3]) -> 115149427 [TGFBR1] group (115149427 [TGFBR1], 115157085 [TGFBR1], 115169694 [TGFBR1], 115195639 [TGFBR1], 115155646 [TGFBR2], 115160989 [TGFBR2], 115173307 [TGFBR2], 115176037 [TGFBR2])
- 115149427 [TGFBR1] group -> smad3b/115166794 [SMAD3]
- ADP -> 115151815 [STK11] group (115151815 [STK11], 115157419 [STK11], 115158222 [STK11], 115169402 [STK11])
- 115151815 [STK11] group -> prkaa2 group (prkaa2, prkab1a, prkag2a, prkag3b, prkag3a, 115158481 [PRKAA], 115159798 [PRKAA], 115203857 [PRKAA], 115157437 [PRKAB], 115164642 [PRKAB], 115169364 [PRKAB], 115150573 [PRKAG], 115157105 [PRKAG], 115169670 [PRKAG], 115195541 [PRKAG], 115195933 [PRKAG], 115207836 [PRKAG]); foxo1 group (foxo1, foxo1a, foxo3a, foxo3b, foxo4, 115197216 [FOXO1], 115161985 [FOXO3], 115174430 [FOXO3], 115205221 [FOXO4], 115176598 [FOXO6], 115177264 [FOXO6]) (phosphorylation)
- prkaa2 group -> foxo1 group (phosphorylation)
- AMP -> 115151815 [STK11] group
- smad4a group (smad4a, smad4b, smad10a, smad10b, 115149222 [SMAD4], 115175837 [SMAD4], 115180008 [SMAD4], 115199711 [SMAD4]) -> smad3b/115166794 [SMAD3]
- mapk10 group (mapk10, 115152965 [JNK], 115157756 [JNK], 115159070 [JNK], 115174527 [JNK], 115194041 [JNK], 115201108 [JNK], 115204538 [JNK]) -> foxo1 group (phosphorylation)
- stk4 -> foxo1 group (phosphorylation)
- nlk2 group (nlk2, 115163594 [NLK], 115170822 [NLK], 115192155 [NLK]) -| foxo1 group (phosphorylation)
- 115180501 [IGF1]/115198940 [IGF1] -> igf1ra group (igf1ra, 115151978 [IGF1R], 115182685 [IGF1R], 115203659 [IGF1R])
- igf1ra group -> irs1 group (irs1, irs2a, 115148954 [IRS1], 115154413 [IRS1], 115194272 [IRS1], 115198274 [IRS1], 115155832 [IRS2], 115161187 [IRS2], 115194642 [IRS2], 115195908 [IRS2], 115198586 [IRS2], 115202642 [IRS2])
- irs1 group -> pik3ca group (pik3ca, pik3cd, pik3r1, 115156658 [PIK3CA_B_D], 115163651 [PIK3CA_B_D], 115170061 [PIK3CA_B_D], 115206538 [PIK3CA_B_D], 115151679 [PIK3R1_2_3], 115156743 [PIK3R1_2_3], 115157257 [PIK3R1_2_3], 115158103 [PIK3R1_2_3], 115158753 [PIK3R1_2_3], 115167650 [PIK3R1_2_3], 115169527 [PIK3R1_2_3], 115169950 [PIK3R1_2_3], 115192204 [PIK3R1_2_3], 115203963 [PIK3R1_2_3])
- pik3ca group -> Phosphatidylinositol-3,4,5-trisphosphate
- Phosphatidylinositol-3,4,5-trisphosphate -> pdpk1b group (pdpk1b, 115171189 [PDPK1], 115198728 [PDPK1], 115200924 [PDPK1])
- pdpk1b group -> ikbkb group (ikbkb, 115158948 [IKBKA], 115162780 [IKBKA], 115201018 [IKBKA]); akt2 group (akt2, akt3a, 115154910 [AKT], 115162386 [AKT], 115172667 [AKT], 115174699 [AKT], 115178760 [AKT], 115191758 [AKT], 115204542 [AKT], 115206563 [AKT], 115208587 [AKT]); sgk2a group (sgk2a, 115174101 [SGK1], 115175621 [SGK1], 115187313 [SGK1], 115150895 [SGK2], 115166213 [SGK2], 115150872 [SGK3], 115195509 [SGK3]) (phosphorylation)
- sgk2a group -| foxo1 group (phosphorylation)
- akt2 group -> ikbkb group (phosphorylation)
- akt2 group -| foxo1 group (phosphorylation)
- ikbkb group -| foxo1 group (phosphorylation)
- ikbkb group -| ptenb group (ptenb, 115153219 [PTEN], 115193756 [PTEN], 115201167 [PTEN])
- ptenb group -| Phosphatidylinositol-3,4,5-trisphosphate (dephosphorylation)
- 115148215 [INS]/115153684 [INS]/115190165 [INS] -> 115157526 [INSR] group (115157526 [INSR], 115158830 [INSR], 115169288 [INSR], 115192162 [INSR])
- 115157526 [INSR] group -> irs1 group
- setd7 -| foxo1 group (methylation)
- foxo1 group => ccnb1 group (ccnb1, ccnp, ccnb2, ccnb3, 115159595 [CCNB1], 115203015 [CCNB1], 115204480 [CCNB3]); ccnd1 group (ccnd1, 115152358 [CCND1], 115197603 [CCND1], 115202965 [CCND1], 115152238 [CCND2], 115170698 [CCND2], 115180633 [CCND2], 115197442 [CCND2], 115198916 [CCND2], 115204775 [CCND2]); 115149508 [CCNG2] group (115149508 [CCNG2], 115160147 [CCNG2], 115164773 [CCNG2], 115199877 [CCNG2]); cdkn2; 115147371 [CDKN2D]/115178553 [CDKN2D]; cdkn1a group (cdkn1a, 115150615 [CDKN1A], 115180438 [CDKN1A], 115198721 [CDKN1A]); cdkn1ba group (cdkn1ba, cdkn1bb, 115192669 [CDKN1B], 115198635 [CDKN1B]); rbl2 group (rbl2, 115152303 [RBL2], 115167022 [RBL2], 115203296 [RBL2]); plk1 group (plk1, plk2, plk2b, plk3, plk4, 115164387 [PLK2], 115156998 [PLK3], 115162262 [PLK4]); gadd45ab group (gadd45ab, gadd45ga, 115151646 [GADD45], 115156711 [GADD45], 115158081 [GADD45], 115160226 [GADD45], 115160227 [GADD45], 115169986 [GADD45], 115192326 [GADD45], 115200447 [GADD45], 115202749 [GADD45], 115202750 [GADD45]); 115158458 [TNFSF6]/115192444 [TNFSF6]; 115153318 [BCL2L11]/115193636 [BCL2L11]; 115151840 [TNFSF10]/115190083 [TNFSF10]; bnip3 group (bnip3, 115149351 [BNIP3], 115152711 [BNIP3], 115159201 [BNIP3], 115190205 [BNIP3]); 115177056 [ATG12]/115188596 [ATG12]; gabarapl2 group (gabarapl2, gabarapa, gabarapb, 115166707 [GABARAP], 115176534 [GABARAP], 115188365 [GABARAP], 115194182 [GABARAP], 115203592 [GABARAP]); cat/115178817 [katE]/115208531 [katE]; sod2; atm; pck1/115149607 [pckA]/115195610 [pckA]; g6pc2 group (g6pc2, g6pc1a.1, g6pc3, 115158300 [G6PC], 115171259 [G6PC], 115199519 [G6PC], 115201070 [G6PC]); il7r/115159342 [IL7R]; klf2a group (klf2a, 115151746 [KLF2], 115157541 [KLF2], 115169280 [KLF2]); s1pr1 group (s1pr1, 115151622 [S1PR1], 115151724 [S1PR4], 115158137 [S1PR4]); rag1/rag2; fbxo25/fbxo32
- L-Glutamate -> grm1b group (grm1b, grm1a, 115161988 [GRM1], 115179270 [GRM1])
- grm1b group --- homer3b group (homer3b, homer1b, homer2, 115151665 [HOMER], 115156751 [HOMER], 115159737 [HOMER], 115167418 [HOMER], 115169941 [HOMER], 115203925 [HOMER]); 115165553 [AGAP2]
- homer3b group -> pik3ca group (indirect effect)
- 115165553 [AGAP2] -> pik3ca group (indirect effect)
- il6/115175363 [IL6] -> 115171116 [STAT3]/115179399 [STAT3]/115197994 [STAT3] (indirect effect)
- 115171116 [STAT3]/115179399 [STAT3]/115197994 [STAT3] -> foxo1 group
- il10/115207229 [IL10] -> 115171116 [STAT3]/115179399 [STAT3]/115197994 [STAT3] (indirect effect)
- 115153599 [CSNK1E] group (115153599 [CSNK1E], 115171304 [CSNK1E], 115200137 [CSNK1E], 115201335 [CSNK1E]) -> foxo1 group (phosphorylation)
- mapk12a group (mapk12a, mapk13, mapk14a, 115151057 [P38], 115165421 [P38], 115165434 [P38], 115169006 [P38], 115180302 [P38], 115180375 [P38], 115197396 [P38], 115198903 [P38], 115198904 [P38], 115207356 [P38]) -> foxo1 group (phosphorylation)
- cdk2/115207965 [CDK2] -| foxo1 group (phosphorylation)
- 115170756 [PRMT1]/115192114 [PRMT1] -> foxo1 group (methylation)
- egf -> 115150387 [EGFR] group (115150387 [EGFR], 115157224 [EGFR], 115169555 [EGFR], 115195550 [EGFR])
- 115150387 [EGFR] group -> grb2b group (grb2b, 115147195 [GRB2], 115171377 [GRB2], 115177728 [GRB2])
- grb2b group -> sos2 group (sos2, sos1, 115161897 [SOS], 115178772 [SOS])
- sos2 group -> 115152114 [HRAS] group (115152114 [HRAS], 115197299 [HRAS], 115152163 [KRAS], 115171866 [KRAS], 115197360 [KRAS], 115207704 [KRAS])
- 115152114 [HRAS] group -> raf1b group (raf1b, raf1a, araf, 115183182 [BRAF], 115183708 [BRAF], 115168396 [RAF1], 115200393 [ARAF])
- raf1b group -> map2k1 group (map2k1, map2k2b, 115158253 [MAP2K2], 115169411 [MAP2K2], 115192626 [MAP2K2]) (phosphorylation)
- map2k1 group -> 115165075 [ERK] group (115165075 [ERK], 115170800 [ERK], 115192138 [ERK], 115200671 [ERK]) (phosphorylation)
- 115165075 [ERK] group -| foxo1 group (phosphorylation)

## Genes
- 115156658: phosphatidylinositol-4,5-bisphosphate 3-kinase catalytic subunit alpha/beta/delta [K00922; EC 2.7.1.153]
- pik3ca (115158422): phosphatidylinositol 4,5-bisphosphate 3-kinase catalytic subunit alpha isoform isoform X1 [K00922; EC 2.7.1.153]
- 115163651: phosphatidylinositol-4,5-bisphosphate 3-kinase catalytic subunit alpha/beta/delta [K00922; EC 2.7.1.153]
- pik3cd (115165908): phosphatidylinositol 4,5-bisphosphate 3-kinase catalytic subunit delta isoform isoform X1 [K00922; EC 2.7.1.153]
- 115170061: phosphatidylinositol-4,5-bisphosphate 3-kinase catalytic subunit alpha/beta/delta [K00922; EC 2.7.1.153]
- 115206538: phosphatidylinositol-4,5-bisphosphate 3-kinase catalytic subunit alpha/beta/delta [K00922; EC 2.7.1.153]
- 115158300: glucose-6-phosphatase [K01084; EC 3.1.3.9]
- g6pc2 (115161504): glucose-6-phosphatase 2 [K01084; EC 3.1.3.9]
- 115171259: glucose-6-phosphatase [K01084; EC 3.1.3.9]
- 115199519: glucose-6-phosphatase [K01084; EC 3.1.3.9]
- g6pc1a.1 (115201069): glucose-6-phosphatase [K01084; EC 3.1.3.9]
- 115201070: glucose-6-phosphatase [K01084; EC 3.1.3.9]
- g6pc3 (115201452): glucose-6-phosphatase 3 [K01084; EC 3.1.3.9]
- 115153219: phosphatidylinositol-3,4,5-trisphosphate 3-phosphatase and dual-specificity protein phosphatase PTEN [K01110; EC 3.1.3.16, 3.1.3.48, 3.1.3.67]
- ptenb (115157104): phosphatidylinositol-3,4,5-trisphosphate 3-phosphatase and dual-specificity protein phosphatase PTEN [K01110; EC 3.1.3.16, 3.1.3.48, 3.1.3.67]
- 115193756: phosphatidylinositol-3,4,5-trisphosphate 3-phosphatase and dual-specificity protein phosphatase PTEN [K01110; EC 3.1.3.16, 3.1.3.48, 3.1.3.67]
- 115201167: phosphatidylinositol-3,4,5-trisphosphate 3-phosphatase and dual-specificity protein phosphatase PTEN [K01110; EC 3.1.3.16, 3.1.3.48, 3.1.3.67]
- 115149607: phosphoenolpyruvate carboxykinase (GTP) [K01596; EC 4.1.1.32]
- 115195610: phosphoenolpyruvate carboxykinase (GTP) [K01596; EC 4.1.1.32]
- pck1 (115208392): phosphoenolpyruvate carboxykinase, cytosolic [GTP] [K01596; EC 4.1.1.32]
- cdk2 (115150457): cyclin-dependent kinase 2 [K02206; EC 2.7.11.22]
- 115207965: cyclin-dependent kinase 2-like [K02206; EC 2.7.11.22]
- 115151679: phosphoinositide-3-kinase regulatory subunit alpha/beta/delta [K02649]
- 115156743: phosphoinositide-3-kinase regulatory subunit alpha/beta/delta [K02649]
- 115157257: phosphoinositide-3-kinase regulatory subunit alpha/beta/delta [K02649]
- 115158103: phosphoinositide-3-kinase regulatory subunit alpha/beta/delta [K02649]
- 115158753: phosphoinositide-3-kinase regulatory subunit alpha/beta/delta [K02649]
- pik3r1 (115159695): phosphoinositide-3-kinase regulatory subunit alpha/beta/delta [K02649]
- 115167650: phosphoinositide-3-kinase regulatory subunit alpha/beta/delta [K02649]
- 115169527: phosphoinositide-3-kinase regulatory subunit alpha/beta/delta [K02649]
- 115169950: phosphoinositide-3-kinase regulatory subunit alpha/beta/delta [K02649]
- 115192204: phosphoinositide-3-kinase regulatory subunit alpha/beta/delta [K02649]
- 115203963: phosphoinositide-3-kinase regulatory subunit alpha/beta/delta [K02649]
- 115152114: GTPase HRas [K02833]
- 115197299: GTPase HRas [K02833]
- 115161897: son of sevenless [K03099]
- sos2 (115172982): son of sevenless homolog 2 [K03099]
- 115178772: son of sevenless [K03099]
- sos1 (115208487): son of sevenless homolog 1 isoform X1 [K03099]
- 115178817: catalase-like [K03781; EC 1.11.1.6]
- cat (115197208): catalase isoform X1 [K03781; EC 1.11.1.6]
- 115208531: catalase-like [K03781; EC 1.11.1.6]
- skp2 (115149232): S-phase kinase-associated protein 2 isoform X1 [K03875]
- 115151622: sphingosine 1-phosphate receptor 1-like [K04288]
- s1pr1 (115158060): sphingosine 1-phosphate receptor 1 [K04288]
- 115151724: sphingosine 1-phosphate receptor 4 [K04293]
- 115158137: sphingosine 1-phosphate receptor 4 [K04293]
- egf (115205115): pro-epidermal growth factor [K04357]
- 115150387: melanoma receptor tyrosine-protein kinase-like isoform X1 [K04361; EC 2.7.10.1]
- 115157224: epidermal growth factor receptor-like isoform X1 [K04361; EC 2.7.10.1]
- 115169555: epidermal growth factor receptor-like [K04361; EC 2.7.10.1]
- 115195550: melanoma receptor tyrosine-protein kinase-like [K04361; EC 2.7.10.1]
- 115147195: growth factor receptor-bound protein 2 [K04364]
- 115171377: growth factor receptor-bound protein 2 [K04364]
- 115177728: growth factor receptor-bound protein 2 [K04364]
- grb2b (115201822): growth factor receptor-bound protein 2 [K04364]
- 115183182: serine/threonine-protein kinase B-raf-like isoform X1 [K04365; EC 2.7.11.1]
- 115183708: serine/threonine-protein kinase B-raf-like isoform X1 [K04365; EC 2.7.11.1]
- raf1b (115149903): RAF proto-oncogene serine/threonine-protein kinase isoform X1 [K04366; EC 2.7.11.1]
- raf1a (115166136): RAF proto-oncogene serine/threonine-protein kinase-like isoform X1 [K04366; EC 2.7.11.1]
- 115168396: RAF proto-oncogene serine/threonine-protein kinase-like isoform X1 [K04366; EC 2.7.11.1]
- map2k1 (115192967): dual specificity mitogen-activated protein kinase kinase 1 [K04368; EC 2.7.12.2]
- map2k2b (115157409): dual specificity mitogen-activated protein kinase kinase 2-like [K04369; EC 2.7.12.2]
- 115158253: dual specificity mitogen-activated protein kinase kinase 2 [K04369; EC 2.7.12.2]
- 115169411: dual specificity mitogen-activated protein kinase kinase 2-like [K04369; EC 2.7.12.2]
- 115192626: dual specificity mitogen-activated protein kinase kinase 2-like [K04369; EC 2.7.12.2]
- 115165075: mitogen-activated protein kinase 1 [K04371; EC 2.7.11.24]
- 115170800: mitogen-activated protein kinase 1-like [K04371; EC 2.7.11.24]
- 115192138: mitogen-activated protein kinase 1-like [K04371; EC 2.7.11.24]
- 115200671: mitogen-activated protein kinase 1-like [K04371; EC 2.7.11.24]
- 115155646: TGF-beta receptor type-2-like [K04388; EC 2.7.11.30]
- 115160989: TGF-beta receptor type-2-like [K04388; EC 2.7.11.30]
- 115173307: TGF-beta receptor type-2-like [K04388; EC 2.7.11.30]
- 115176037: TGF-beta receptor type-2-like isoform X1 [K04388; EC 2.7.11.30]
- 115158458: tumor necrosis factor ligand superfamily member 6 [K04389]
- 115192444: tumor necrosis factor ligand superfamily member 6 isoform X1 [K04389]
- 115151646: growth arrest and DNA damage-inducible protein GADD45 beta [K04402]
- 115156711: growth arrest and DNA damage-inducible protein GADD45 alpha-like [K04402]
- 115158081: growth arrest and DNA damage-inducible protein GADD45 beta [K04402]
- gadd45ab (115158595): growth arrest and DNA-damage-inducible, alpha, b isoform X1 [K04402]
- 115160226: growth arrest and DNA damage-inducible protein GADD45 gamma-like [K04402]
- 115160227: growth arrest and DNA damage-inducible protein GADD45 gamma [K04402]
- gadd45ga (115164187): growth arrest and DNA-damage-inducible, gamma a [K04402]
- 115169986: growth arrest and DNA damage-inducible protein GADD45 alpha-like [K04402]
- 115192326: growth arrest and DNA damage-inducible protein GADD45 alpha [K04402]
- 115200447: growth arrest and DNA damage-inducible protein GADD45 gamma [K04402]
- 115202749: growth arrest and DNA damage-inducible protein GADD45 gamma-like [K04402]
- 115202750: growth arrest and DNA damage-inducible protein GADD45 gamma-like [K04402]
- stk4 (115151092): serine/threonine-protein kinase 4 [K04411]
- mapk10 (115149487): mitogen-activated protein kinase 10 isoform X1 [K04440; EC 2.7.11.24]
- 115152965: mitogen-activated protein kinase 8-like isoform X1 [K04440; EC 2.7.11.24]
- 115157756: mitogen-activated protein kinase 8 isoform X1 [K04440; EC 2.7.11.24]
- 115159070: mitogen-activated protein kinase 10-like isoform X1 [K04440; EC 2.7.11.24]
- 115174527: mitogen-activated protein kinase 9-like isoform X1 [K04440; EC 2.7.11.24]
- 115194041: mitogen-activated protein kinase 8-like isoform X1 [K04440; EC 2.7.11.24]
- 115201108: mitogen-activated protein kinase 8-like isoform X1 [K04440; EC 2.7.11.24]
- 115204538: mitogen-activated protein kinase 9-like [K04440; EC 2.7.11.24]
- 115151057: mitogen-activated protein kinase 14A-like [K04441; EC 2.7.11.24]
- mapk12a (115152195): mitogen-activated protein kinase 12-like [K04441; EC 2.7.11.24]
- 115165421: mitogen-activated protein kinase 14A-like [K04441; EC 2.7.11.24]
- 115165434: mitogen-activated protein kinase 14A-like isoform X1 [K04441; EC 2.7.11.24]
- mapk13 (115166089): mitogen-activated protein kinase 13-like [K04441; EC 2.7.11.24]
- 115169006: mitogen-activated protein kinase 14A-like isoform X1 [K04441; EC 2.7.11.24]
- mapk14a (115169019): mitogen-activated protein kinase 14A isoform X1 [K04441; EC 2.7.11.24]
- 115180302: mitogen-activated protein kinase 11-like isoform X1 [K04441; EC 2.7.11.24]
- 115180375: mitogen-activated protein kinase 12-like [K04441; EC 2.7.11.24]
- 115197396: mitogen-activated protein kinase 12-like isoform X1 [K04441; EC 2.7.11.24]
- 115198903: mitogen-activated protein kinase 11-like [K04441; EC 2.7.11.24]
- 115198904: mitogen-activated protein kinase 12-like isoform X1 [K04441; EC 2.7.11.24]
- 115207356: mitogen-activated protein kinase 14A-like isoform X1 [K04441; EC 2.7.11.24]
- 115154910: RAC-beta serine/threonine-protein kinase-like [K04456; EC 2.7.11.1]
- 115162386: RAC-alpha serine/threonine-protein kinase-like isoform X1 [K04456; EC 2.7.11.1]
- akt2 (115163684): RAC-beta serine/threonine-protein kinase-like [K04456; EC 2.7.11.1]
- 115172667: RAC-alpha serine/threonine-protein kinase-like [K04456; EC 2.7.11.1]
- 115174699: RAC-alpha serine/threonine-protein kinase isoform X1 [K04456; EC 2.7.11.1]
- 115178760: RAC-gamma serine/threonine-protein kinase-like [K04456; EC 2.7.11.1]
- 115191758: RAC-alpha serine/threonine-protein kinase isoform X1 [K04456; EC 2.7.11.1]
- akt3a (115201509): RAC-gamma serine/threonine-protein kinase isoform X1 [K04456; EC 2.7.11.1]
- 115204542: RAC-beta serine/threonine-protein kinase-like isoform X1 [K04456; EC 2.7.11.1]
- 115206563: RAC-beta serine/threonine-protein kinase [K04456; EC 2.7.11.1]
- 115208587: RAC-gamma serine/threonine-protein kinase-like [K04456; EC 2.7.11.1]
- 115158948: inhibitor of nuclear factor kappa-B kinase subunit alpha-like [K04467; EC 2.7.11.10]
- 115162780: inhibitor of nuclear factor kappa-B kinase subunit alpha-like isoform X1 [K04467; EC 2.7.11.10]
- 115201018: inhibitor of nuclear factor kappa-B kinase subunit alpha-like [K04467; EC 2.7.11.10]
- 115163594: serine/threonine-protein kinase NLK [K04468; EC 2.7.11.24]
- 115170822: serine/threonine-protein kinase NLK2-like [K04468; EC 2.7.11.24]
- 115192155: serine/threonine-protein kinase NLK2-like [K04468; EC 2.7.11.24]
- nlk2 (115206491): serine/threonine-protein kinase NLK-like [K04468; EC 2.7.11.24]
- 115147398: CREB-binding protein isoform X1 [K04498; EC 2.3.1.48]
- 115152698: histone acetyltransferase p300 [K04498; EC 2.3.1.48]
- 115171283: histone acetyltransferase p300 isoform X1 [K04498; EC 2.3.1.48]
- 115171774: CREB-binding protein isoform X1 [K04498; EC 2.3.1.48]
- 115178827: CREB-binding protein isoform X1 [K04498; EC 2.3.1.48]
- 115199931: histone acetyltransferase p300 [K04498; EC 2.3.1.48]
- 115201319: histone acetyltransferase p300 isoform X1 [K04498; EC 2.3.1.48]
- 115206430: CREB-binding protein isoform X1 [K04498; EC 2.3.1.48]
- 115149222: mothers against decapentaplegic homolog 4 [K04501]
- smad4a (115159360): mothers against decapentaplegic homolog 4 [K04501]
- smad4b (115164984): LOW QUALITY PROTEIN: mothers against decapentaplegic homolog 4 [K04501]
- smad10a (115173628): mothers against decapentaplegic homolog 4 [K04501]
- 115175837: mothers against decapentaplegic homolog 4 [K04501]
- smad10b (115176558): mothers against decapentaplegic homolog 4 [K04501]
- 115180008: mothers against decapentaplegic homolog 4 [K04501]
- 115199711: mothers against decapentaplegic homolog 4 [K04501]
- 115152358: G1/S-specific cyclin-D1 [K04503]
- ccnd1 (115167492): G1/S-specific cyclin-D1 [K04503]
- 115197603: G1/S-specific cyclin-D1 [K04503]
- 115202965: G1/S-specific cyclin-D1 [K04503]
- 115148215: insulin [K04526]
- 115153684: insulin [K04526]
- 115190165: insulin [K04526]
- 115157526: insulin receptor-like isoform X1 [K04527; EC 2.7.10.1]
- 115158830: insulin receptor-like isoform X1 [K04527; EC 2.7.10.1]
- 115169288: insulin receptor-like [K04527; EC 2.7.10.1]
- 115192162: insulin receptor-like [K04527; EC 2.7.10.1]
- sod2 (115174463): superoxide dismutase [Mn], mitochondrial [K04564; EC 1.15.1.1]
- 115161988: metabotropic glutamate receptor 1-like isoform X1 [K04603]
- grm1b (115172241): metabotropic glutamate receptor 1-like isoform X1 [K04603]
- grm1a (115174449): metabotropic glutamate receptor 1-like isoform X1 [K04603]
- 115179270: metabotropic glutamate receptor 1-like isoform X1 [K04603]
- 115149427: TGF-beta receptor type-1 isoform X1 [K04674; EC 2.7.11.30]
- 115157085: TGF-beta receptor type-1-like [K04674; EC 2.7.11.30]
- 115169694: TGF-beta receptor type-1-like isoform X1 [K04674; EC 2.7.11.30]
- 115195639: TGF-beta receptor type-1-like isoform X1 [K04674; EC 2.7.11.30]
- cdkn2 (115191708): cyclin-dependent kinase inhibitor 2B [K04685]
- 115171116: signal transducer and activator of transcription 3 [K04692]
- 115179399: signal transducer and activator of transcription 3 [K04692]
- 115197994: signal transducer and activator of transcription 3 [K04692]
- 115151840: tumor necrosis factor ligand superfamily member 10 isoform X1 [K04721]
- 115190083: tumor necrosis factor ligand superfamily member 10 isoform X1 [K04721]
- atm (115206406): serine-protein kinase ATM isoform X1 [K04728; EC 2.7.11.1]
- il7r (115149237): interleukin-7 receptor subunit alpha isoform X1 [K05072]
- 115159342: interleukin-7 receptor subunit alpha-like isoform X1 [K05072]
- 115151978: insulin-like growth factor 1 receptor [K05087; EC 2.7.10.1]
- 115182685: insulin-like growth factor 1 receptor [K05087; EC 2.7.10.1]
- igf1ra (115196778): insulin-like growth factor 1 receptor [K05087; EC 2.7.10.1]
- 115203659: insulin-like growth factor 1 receptor isoform X1 [K05087; EC 2.7.10.1]
- il6 (115173233): interleukin 6 [K05405]
- 115175363: interleukin 6 [K05405]
- il10 (115149936): interleukin-10-like [K05443]
- 115207229: interleukin-10-like [K05443]
- 115180501: insulin-like growth factor 1 [K05459]
- 115198940: insulin-like growth factor 1 [K05459]
- 115159595: G2\/mitotic-specific cyclin-B1 [K05868]
- 115203015: G2\/mitotic-specific cyclin-B1 isoform X1 [K05868]
- ccnb1 (115204043): G2\/mitotic-specific cyclin-B1 [K05868]
- pdpk1b (115159572): 3-phosphoinositide-dependent protein kinase 1-like [K06276; EC 2.7.11.1]
- 115171189: 3-phosphoinositide-dependent protein kinase 1-like isoform X1 [K06276; EC 2.7.11.1]
- 115198728: 3-phosphoinositide-dependent protein kinase 1-like isoform X1 [K06276; EC 2.7.11.1]
- 115200924: 3-phosphoinositide-dependent protein kinase 1-like [K06276; EC 2.7.11.1]
- 115147371: cyclin-dependent kinase 4 inhibitor D-like [K06623]
- 115178553: cyclin-dependent kinase 4 inhibitor D-like [K06623]
- cdkn1ba (115180610): cyclin-dependent kinase inhibitor 1B-like [K06624]
- 115192669: cyclin-dependent kinase inhibitor 1B-like isoform X1 [K06624]
- cdkn1bb (115196967): cyclin-dependent kinase inhibitor 1B [K06624]
- 115198635: cyclin-dependent kinase inhibitor 1B-like [K06624]
- 115150615: cyclin-dependent kinase inhibitor 1A [K06625]
- 115180438: cyclin-dependent kinase inhibitor 1A [K06625]
- 115198721: cyclin-dependent kinase inhibitor 1A [K06625]
- cdkn1a (115207794): cyclin-dependent kinase inhibitor 1A [K06625]
- plk1 (115185196): serine/threonine-protein kinase PLK1 [K06631; EC 2.7.11.21]
- 115182075: E3 ubiquitin-protein ligase Mdm2 [K06643; EC 2.3.2.27]
- 115182930: E3 ubiquitin-protein ligase Mdm2 [K06643; EC 2.3.2.27]
- 115155832: insulin receptor substrate 2 [K07187]
- 115161187: insulin receptor substrate 2 [K07187]
- irs2a (115179428): insulin receptor substrate 2 [K07187]
- 115194642: insulin receptor substrate 2 [K07187]
- 115195908: insulin receptor substrate 2 [K07187]
- 115198586: insulin receptor substrate 2 [K07187]
- 115202642: insulin receptor substrate 2 [K07187]
- 115194177: solute carrier family 2, facilitated glucose transporter member 4-like [K07191]
- slc2a4 (115198178): solute carrier family 2, facilitated glucose transporter member 4 [K07191]
- 115158481: 5'-AMP-activated protein kinase catalytic subunit alpha-2-like isoform X1 [K07198; EC 2.7.11.31]
- 115159798: 5'-AMP-activated protein kinase catalytic subunit alpha-1-like [K07198; EC 2.7.11.31]
- prkaa2 (115192416): 5'-AMP-activated protein kinase catalytic subunit alpha-2 isoform X1 [K07198; EC 2.7.11.31]
- 115203857: 5'-AMP-activated protein kinase catalytic subunit alpha-1-like [K07198; EC 2.7.11.31]
- 115157437: 5'-AMP-activated protein kinase, regulatory beta subunit [K07199]
- prkab1a (115159480): 5'-AMP-activated protein kinase, regulatory beta subunit [K07199]
- 115164642: 5'-AMP-activated protein kinase, regulatory beta subunit [K07199]
- 115169364: 5'-AMP-activated protein kinase, regulatory beta subunit [K07199]
- prkag2a (115150471): 5'-AMP-activated protein kinase, regulatory gamma subunit [K07200]
- 115150573: 5'-AMP-activated protein kinase, regulatory gamma subunit [K07200]
- prkag3b (115155428): 5'-AMP-activated protein kinase, regulatory gamma subunit [K07200]
- 115157105: 5'-AMP-activated protein kinase, regulatory gamma subunit [K07200]
- 115169670: 5'-AMP-activated protein kinase, regulatory gamma subunit [K07200]
- prkag3a (115179841): 5'-AMP-activated protein kinase, regulatory gamma subunit [K07200]
- 115195541: 5'-AMP-activated protein kinase, regulatory gamma subunit [K07200]
- 115195933: 5'-AMP-activated protein kinase, regulatory gamma subunit [K07200]
- 115207836: 5'-AMP-activated protein kinase, regulatory gamma subunit [K07200]
- foxo1 (115154939): forkhead box protein O1 [K07201]
- foxo1a (115163933): forkhead box protein O1 [K07201]
- 115197216: forkhead box protein O1 [K07201]
- ikbkb (115200286): inhibitor of nuclear factor kappa-B kinase subunit beta [K07209; EC 2.7.11.10]
- 115151815: serine/threonine-protein kinase STK11-like isoform X1 [K07298; EC 2.7.11.1]
- 115157419: serine/threonine-protein kinase STK11-like [K07298; EC 2.7.11.1]
- 115158222: serine/threonine-protein kinase STK11-like [K07298; EC 2.7.11.1]
- 115169402: serine/threonine-protein kinase STK11-like [K07298; EC 2.7.11.1]
- 115152163: GTPase KRas [K07827]
- 115171866: GTPase KRas [K07827]
- 115197360: GTPase KRas [K07827]
- 115207704: GTPase KRas [K07827]
- 115177056: ubiquitin-like protein ATG12 [K08336]
- 115188596: ubiquitin-like protein ATG12 isoform X1 [K08336]
- gabarapl2 (115151878): gamma-aminobutyric acid receptor-associated protein-like 2 [K08341]
- gabarapa (115154929): gamma-aminobutyric acid receptor-associated protein [K08341]
- 115166707: gamma-aminobutyric acid receptor-associated protein-like 2 [K08341]
- 115176534: gamma-aminobutyric acid receptor-associated protein-like 1 [K08341]
- 115188365: gamma-aminobutyric acid receptor-associated protein-like 1 [K08341]
- 115194182: gamma-aminobutyric acid receptor-associated protein-like [K08341]
- gabarapb (115198183): gamma-aminobutyric acid receptor-associated protein-like [K08341]
- 115203592: gamma-aminobutyric acid receptor-associated protein-like 2 [K08341]
- araf (115164256): serine/threonine-protein kinase A-Raf-like [K08845; EC 2.7.11.1]
- 115200393: serine/threonine-protein kinase A-Raf-like isoform X1 [K08845; EC 2.7.11.1]
- plk2 (115160063): serine/threonine-protein kinase PLK2 [K08861; EC 2.7.11.21]
- 115164387: serine/threonine-protein kinase PLK2-like [K08861; EC 2.7.11.21]
- plk2b (115200258): serine/threonine-protein kinase PLK2-like isoform X1 [K08861; EC 2.7.11.21]
- 115156998: serine/threonine-protein kinase PLK3-like [K08862; EC 2.7.11.21]
- plk3 (115169771): serine/threonine-protein kinase PLK3-like [K08862; EC 2.7.11.21]
- 115162262: serine/threonine-protein kinase PLK4-like isoform X1 [K08863; EC 2.7.11.21]
- plk4 (115172555): serine/threonine-protein kinase PLK4-like [K08863; EC 2.7.11.21]
- 115153599: casein kinase I-like [K08960; EC 2.7.11.1]
- 115171304: casein kinase I-like [K08960; EC 2.7.11.1]
- 115200137: casein kinase I [K08960; EC 2.7.11.1]
- 115201335: casein kinase I-like [K08960; EC 2.7.11.1]
- 115161985: forkhead box protein O3 [K09408]
- foxo3a (115172236): forkhead box protein O3 [K09408]
- 115174430: forkhead box protein O3 [K09408]
- foxo3b (115176439): forkhead box protein O3 [K09408]
- 115149508: cyclin G2 [K10146]
- 115160147: cyclin G2 [K10146]
- 115164773: cyclin G2 [K10146]
- 115199877: cyclin G2 [K10146]
- 115152238: G1/S-specific cyclin-D2 [K10151]
- 115170698: G1/S-specific cyclin-D2 [K10151]
- 115180633: G1/S-specific cyclin-D2 [K10151]
- 115197442: G1/S-specific cyclin-D2 [K10151]
- 115198916: G1/S-specific cyclin-D2 [K10151]
- 115204775: G1/S-specific cyclin-D2 [K10151]
- fbxo25 (115184479): F-box protein 25/32 [K10305]
- fbxo32 (115187952): F-box protein 25/32 [K10305]
- rag1 (115197317): V(D)J recombination-activating protein 1 [K10628; EC 2.3.2.27]
- rag2 (115197318): recombination-activating protein 2 [K10988]
- 115152999: NAD-dependent protein deacetylase sirtuin-1 [K11411; EC 2.3.1.286]
- 115194015: NAD-dependent protein deacetylase sirtuin-1 [K11411; EC 2.3.1.286]
- setd7 (115172267): histone-lysine N-methyltransferase SETD7 isoform X1 [K11431; EC 2.1.1.364]
- 115170756: protein arginine N-methyltransferase 1 isoform X1 [K11434; EC 2.1.1.319]
- 115192114: protein arginine N-methyltransferase 1 isoform X1 [K11434; EC 2.1.1.319]
- foxo4 (115172408): forkhead box protein O4 [K12358]
- 115205221: forkhead box protein O4 [K12358]
- 115174101: serine/threonine-protein kinase Sgk1-like [K13302; EC 2.7.11.1]
- 115175621: serine/threonine-protein kinase Sgk1-like isoform X1 [K13302; EC 2.7.11.1]
- 115187313: serine/threonine-protein kinase Sgk1 [K13302; EC 2.7.11.1]
- 115150895: serine/threonine-protein kinase Sgk2-like isoform X1 [K13303; EC 2.7.11.1]
- 115166213: serine/threonine-protein kinase Sgk2-like [K13303; EC 2.7.11.1]
- sgk2a (115168322): serine/threonine-protein kinase Sgk2-like [K13303; EC 2.7.11.1]
- 115150872: serine/threonine-protein kinase Sgk3-like isoform X1 [K13304; EC 2.7.11.1]
- 115195509: serine/threonine-protein kinase Sgk3-like [K13304; EC 2.7.11.1]
- 115154758: transforming growth factor beta-1 proprotein-like [K13375]
- 115204365: transforming growth factor beta-1 proprotein isoform X1 [K13375]
- tgfb1a (115206692): transforming growth factor beta-1 proprotein-like [K13375]
- tgfb5 (115168917): transforming growth factor beta-2 proprotein-like [K13376]
- 115175550: transforming growth factor beta-2 proprotein-like [K13376]
- 115177416: transforming growth factor beta-2 proprotein-like [K13376]
- 115205573: transforming growth factor beta-2 proprotein-like isoform X1 [K13376]
- 115151907: transforming growth factor beta-3 [K13377]
- 115162330: transforming growth factor beta-3 [K13377]
- 115172613: transforming growth factor beta-3 [K13377]
- 115175155: transforming growth factor beta-3 [K13377]
- 115151665: homer protein homolog 3 isoform X1 [K15010]
- 115156751: homer protein homolog 3 isoform X1 [K15010]
- homer3b (115158096): homer protein homolog 3 isoform X1 [K15010]
- 115159737: homer protein homolog 1 isoform X1 [K15010]
- 115167418: homer protein homolog 2 [K15010]
- homer1b (115167630): homer protein homolog 1b isoform X4 [K15010]
- 115169941: homer protein homolog 3 isoform X1 [K15010]
- homer2 (115182349): homer protein homolog 2 [K15010]
- 115203925: homer protein homolog 1 isoform X1 [K15010]
- 115149351: BCL2/adenovirus E1B 19 kDa protein-interacting protein 3-like [K15464]
- 115152711: BCL2/adenovirus E1B 19 kDa protein-interacting protein 3-like isoform X1 [K15464]
- 115159201: BCL2/adenovirus E1B 19 kDa protein-interacting protein 3-like [K15464]
- 115190205: BCL2/adenovirus E1B 19 kDa protein-interacting protein 3-like isoform X1 [K15464]
- bnip3 (115193728): BCL2/adenovirus E1B 19 kDa protein-interacting protein 3 isoform X1 [K15464]
- 115148954: insulin receptor substrate 1 [K16172]
- 115154413: insulin receptor substrate 1 [K16172]
- 115194272: insulin receptor substrate 1 [K16172]
- 115198274: insulin receptor substrate 1 [K16172]
- irs1 (115205827): insulin receptor substrate 1 isoform X1 [K16172]
- 115152303: retinoblastoma-like protein 2 [K16332]
- 115167022: retinoblastoma-like protein 2 [K16332]
- rbl2 (115197515): retinoblastoma-like protein 2 [K16332]
- 115203296: retinoblastoma-like protein 2 [K16332]
- 115153318: Bcl-2-like protein 11 [K16341]
- 115193636: Bcl-2-like protein 11 [K16341]
- 115151746: krueppel-like factor 2 [K17845]
- 115157541: krueppel-like factor 2 [K17845]
- klf2a (115158154): krueppel-like factor 2 [K17845]
- 115169280: krueppel-like factor 2 [K17845]
- 115176598: forkhead box protein O6-like [K17847]
- 115177264: forkhead box protein O3-like [K17847]
- 115165553: arf-GAP with GTPase, ANK repeat and PH domain-containing protein 2-like [K17848]
- ccnp (115163682): cyclin N-terminal domain-containing protein 2 [K21770]
- ccnb2 (115167247): G2\/mitotic-specific cyclin-B2 [K21770]
- ccnb3 (115190418): G2\/mitotic-specific cyclin-B3 [K21771]
- 115204480: G2\/mitotic-specific cyclin-B3 [K21771]
- 115166794: mothers against decapentaplegic homolog 3 [K23605]
- smad3b (115192958): mothers against decapentaplegic homolog 3 [K23605]
